Pathway: C5-Branched dibasic acid metabolism - Streptococcus rubneri
KEGG pathway srun00660
Organism: Streptococcus rubneri (Prokaryotes > Bacteria > Bacilli > Streptococcus)
Genes are placed on KEGG's reference pathway by orthology. The organism may not use every step.
Only part of this genome's gene assignments is listed here.
Class: Metabolism > Carbohydrate metabolism

Isoleucine biosynthesis, pyruvate => 2-oxobutanoate (module M00535, partly present)
(1) Pyruvate => (R)-2-Methylmalate. Reaction R07399.
(2) (R)-2-Methylmalate <=> 2-Methylmaleate. (R)-2-Methylmalate <=> 2-Methylmaleate + H2O (R03896, EC 4.2.1.35). Catalysed by 3-isopropylmalate/(R)-2-methylmalate dehydratase large subunit: leuC (LPB404_05290); 3-isopropylmalate/(R)-2-methylmalate dehydratase small subunit: leuD (LPB404_05295).
(3) 2-Methylmaleate <=> D-erythro-3-Methylmalate. 2-Methylmaleate + H2O <=> D-erythro-3-Methylmalate (R03898, EC 4.2.1.35). Catalysed by 3-isopropylmalate/(R)-2-methylmalate dehydratase large subunit: leuC; 3-isopropylmalate/(R)-2-methylmalate dehydratase small subunit: leuD.
(4) D-erythro-3-Methylmalate <=> 2-Oxobutanoate. 2-Oxobutanoate + CO2 + NADH + H+ <=> D-erythro-3-Methylmalate + NAD+ (R00994, EC 1.1.1.85). Catalysed by 3-isopropylmalate dehydrogenase: leuB (LPB404_05280).

Further reactions
* Pyruvate => (S)-2-Acetolactate. (S)-2-Acetolactate + CO2 <=> 2 Pyruvate (R00226, EC 2.2.1.6). Catalysed by acetolactate synthase I/II/III large subunit: LPB404_02660; acetolactate synthase I/III small subunit: ilvN (LPB404_02665).
* (S)-2-Acetolactate => (R)-Acetoin. (S)-2-Acetolactate <=> (R)-Acetoin + CO2 (R02948, EC 4.1.1.5). Catalysed by acetolactate decarboxylase: budA (LPB404_07070).
